7,8-dihydroneopterin triphosphate biosynthesis in Planoprotostelium fungivorum

Class: Cofactor biosynthesis. Proteins placed by automatic annotation (unreviewed entries).

Other members. Genes: PROFUN_04219 (A0A2P6NW76)
